Glycolysis in Arenimonas terrae

Class: Carbohydrate degradation. Proteins placed by automatic annotation (unreviewed entries).

Sub-pathway: D-glyceraldehyde 3-phosphate and glycerone phosphate from D-glucose
Step 2 of 4: glucose-6-phosphate isomerase (EC 5.3.1.9). Genes: pgi (E1B00_04125, A0A5C4RUG4)
  alpha-D-glucose 6-phosphate = beta-D-fructose 6-phosphate [RHEA:11816]
Step 3 of 4: diphosphate--fructose-6-phosphate 1-phosphotransferase (EC 2.7.1.90). Genes: pfp (E1B00_13930, A0A5C4RNU7)
  beta-D-fructose 6-phosphate + diphosphate = beta-D-fructose 1,6-bisphosphate + phosphate + H(+) [RHEA:13613]
Step 4 of 4: fructose-bisphosphate aldolase (EC 4.1.2.13). Genes: E1B00_10505 (A0A5C4RRT2)
  beta-D-fructose 1,6-bisphosphate = D-glyceraldehyde 3-phosphate + dihydroxyacetone phosphate [RHEA:14729]

Sub-pathway: D-glyceraldehyde 3-phosphate from glycerone phosphate
Step 1 of 1: triose-phosphate isomerase (EC 5.3.1.1). Genes: tpiA (E1B00_00895, A0A5C4RTY1)
  D-glyceraldehyde 3-phosphate = dihydroxyacetone phosphate [RHEA:18585]

Sub-pathway: pyruvate from D-glyceraldehyde 3-phosphate
Step 2 of 5: phosphoglycerate kinase (EC 2.7.2.3). Genes: pgk (E1B00_10530, A0A5C4RR44)
  (2R)-3-phosphoglycerate + ATP = (2R)-3-phospho-glyceroyl phosphate + ADP [RHEA:14801]
Step 3 of 5: phosphoglycerate mutase (2,3-diphosphoglycerate-dependent) (EC 5.4.2.11); phosphoglycerate mutase (2,3-diphosphoglycerate-independent) (EC 5.4.2.12). Genes: gpmI (E1B00_11760, A0A5C4RPV4)
  (2R)-2-phosphoglycerate = (2R)-3-phosphoglycerate [RHEA:15901]
Step 4 of 5: phosphopyruvate hydratase (EC 4.2.1.11). Genes: eno (E1B00_05385, A0A5C4RW47)
  (2R)-2-phosphoglycerate = phosphoenolpyruvate + H2O [RHEA:10164]
Step 5 of 5: pyruvate kinase (EC 2.7.1.40). Genes: pyk (E1B00_10510, A0A5C4RS43)
  pyruvate + ATP = phosphoenolpyruvate + ADP + H(+) [RHEA:18157]
